Fatty acid biosynthesis in Desulfobacter postgatei 2ac9

Class: Lipid metabolism. Proteins placed by automatic annotation (unreviewed entries).

Other members. Genes: acpP (DespoDRAFT_02872, I5B5C7)
